Organism: Malus domestica
Source: MdomesticaCyc enzyme list, placed on PMN pathways by enzyme name (computationally predicted pathway/genome database)

Reactions in order:
1. L-homoserine + ATP => H+ + O-phospho-L-homoserine + ADP (EC 2.7.1.39)
   enzyme: homoserine kinase, encoded by MD10G1142000
2. L-cysteine + O-phospho-L-homoserine => L-cystathionine + phosphate (EC 2.5.1.48)
   no enzyme is linked to this step in the database
3. L-cystathionine => 2-aminoprop-2-enoate + L-homocysteine (EC 4.4.1.8)
   no enzyme is linked to this step in the database
4. 2-aminoprop-2-enoate => 2-iminopropanoate (spontaneous)
5. 2-iminopropanoate + H2O => pyruvate + ammonium (EC 3.5.99.10; spontaneous)
   enzyme: 2-iminopropanoate deaminase, encoded by MD03G1200800, MD11G1217800, MD11G1218500
6. 5-methyltetrahydropteroyl tri-L-glutamate + L-homocysteine => tetrahydropteroyl tri-L-glutamate + L-methionine (EC 2.1.1.14)
   enzyme: cobalamin-independent homocysteine transmethylase, encoded by MD11G1179000, MD12G1008100, MD14G1005500
   follows step 3

Genes (7): MD10G1142000, MD03G1200800, MD11G1217800, MD11G1218500, MD11G1179000, MD12G1008100, MD14G1005500

This is the pathway L-methionine biosynthesis II (plants)

Identifier: PWY-702
Synonyms: L-methionine biosynthesis via O-phospho-homoserine
Pathway class: L-methionine De Novo Biosynthesis
Part of: superpathway of L-lysine, L-threonine and L-methionine biosynthesis II
Evidence in the reference record: computational

Summary (from the reference record of this pathway):
Methionine biosynthesis in plants differs from that in microorganisms. O-phospho-homoserine, instead of O-succinyl-homoserine, is the intermediate converting homoserine to cystathionine. Plants can utilize 5-methyltetrahydropteroyltriglutamate, S-methylmethionine, and S-adenosylmethionine as methyl donors in converting homocysteine to methionine.
